Dimethylallyl diphosphate biosynthesis in Arthrobacter crusticola

Class: Isoprenoid biosynthesis. Proteins placed by automatic annotation (unreviewed entries).

Sub-pathway: dimethylallyl diphosphate from (2E)-4-hydroxy-3-methylbutenyl diphosphate
Step 1 of 1: 4-hydroxy-3-methylbut-2-enyl diphosphate reductase (EC 1.17.7.4). Genes: ispH (E2F48_11410, A0A4R5TXB9)
  isopentenyl diphosphate + 2 oxidized [2Fe-2S]-[ferredoxin] + H2O = (2E)-4-hydroxy-3-methylbut-2-enyl diphosphate + 2 reduced [2Fe-2S]-[ferredoxin] + 2 H(+) [RHEA:24488]
  dimethylallyl diphosphate + 2 oxidized [2Fe-2S]-[ferredoxin] + H2O = (2E)-4-hydroxy-3-methylbut-2-enyl diphosphate + 2 reduced [2Fe-2S]-[ferredoxin] + 2 H(+) [RHEA:24825]

Sub-pathway: dimethylallyl diphosphate from isopentenyl diphosphate
Step 1 of 1: isopentenyl-diphosphate Delta-isomerase (EC 5.3.3.2). Genes: idi (E2F48_10545, A0A4V6PLP7)
  isopentenyl diphosphate = dimethylallyl diphosphate [RHEA:23284]
